Organism: Pseudolactococcus laudensis. Proteins placed by automatic annotation (unreviewed entries).

Sub-pathway: IMP from 5-formamido-1-(5-phospho-D-ribosyl)imidazole-4-carboxamide
Step 1 of 1: IMP cyclohydrolase (EC 3.5.4.10); phosphoribosylaminoimidazolecarboxamide formyltransferase (EC 2.1.2.3). Genes: purH (HZR21_05745, A0A7V8SJS7)
  IMP + H2O = 5-formamido-1-(5-phospho-D-ribosyl)imidazole-4-carboxamide [RHEA:18445]
  (6R)-10-formyltetrahydrofolate + 5-amino-1-(5-phospho-beta-D-ribosyl)imidazole-4-carboxamide = 5-formamido-1-(5-phospho-D-ribosyl)imidazole-4-carboxamide + (6S)-5,6,7,8-tetrahydrofolate [RHEA:22192]

Sub-pathway: N(1)-(5-phospho-D-ribosyl)glycinamide from 5-phospho-alpha-D-ribose 1-diphosphate
Step 1 of 2: amidophosphoribosyltransferase (EC 2.4.2.14). Genes: purF (HZR21_03415, A0A7V8N016)
  5-phospho-beta-D-ribosylamine + L-glutamate + diphosphate = 5-phospho-alpha-D-ribose 1-diphosphate + L-glutamine + H2O [RHEA:14905]
Step 2 of 2: phosphoribosylamine--glycine ligase (EC 6.3.4.13). Genes: purD (HZR21_09080, A0A7V8N2A4)
  5-phospho-beta-D-ribosylamine + glycine + ATP = N(1)-(5-phospho-beta-D-ribosyl)glycinamide + ADP + phosphate + H(+) [RHEA:17453]

Sub-pathway: N(2)-formyl-N(1)-(5-phospho-D-ribosyl)glycinamide from N(1)-(5-phospho-D-ribosyl)glycinamide (10-formyl THF route)
Step 1 of 1: phosphoribosylglycinamide formyltransferase 1 (EC 2.1.2.2). Genes: purN (HZR21_06670, A0A7V8N1D7)
  N(1)-(5-phospho-beta-D-ribosyl)glycinamide + (6R)-10-formyltetrahydrofolate = N(2)-formyl-N(1)-(5-phospho-beta-D-ribosyl)glycinamide + (6S)-5,6,7,8-tetrahydrofolate + H(+) [RHEA:15053]

Sub-pathway: 5-amino-1-(5-phospho-D-ribosyl)imidazole from N(2)-formyl-N(1)-(5-phospho-D-ribosyl)glycinamide
Step 2 of 2: phosphoribosylformylglycinamidine cyclo-ligase (EC 6.3.3.1). Genes: purM (HZR21_06665, A0A7V8SJZ7)
  2-formamido-N(1)-(5-O-phospho-beta-D-ribosyl)acetamidine + ATP = 5-amino-1-(5-phospho-beta-D-ribosyl)imidazole + ADP + phosphate + H(+) [RHEA:23032]

Sub-pathway: 5-amino-1-(5-phospho-D-ribosyl)imidazole-4-carboxylate from 5-amino-1-(5-phospho-D-ribosyl)imidazole (N5-CAIR route)
Step 1 of 2: 5-(carboxyamino)imidazole ribonucleotide synthase (EC 6.3.4.18). Genes: purK (HZR21_09090, A0A7V8N236)
  5-amino-1-(5-phospho-beta-D-ribosyl)imidazole + hydrogencarbonate + ATP = 5-carboxyamino-1-(5-phospho-D-ribosyl)imidazole + ADP + phosphate + 2 H(+) [RHEA:19317]
Step 2 of 2: 5-(carboxyamino)imidazole ribonucleotide mutase (EC 5.4.99.18). Genes: purE (HZR21_09085, A0A7V8N209)
  5-carboxyamino-1-(5-phospho-D-ribosyl)imidazole + H(+) = 5-amino-1-(5-phospho-D-ribosyl)imidazole-4-carboxylate [RHEA:13193]

Sub-pathway: 5-amino-1-(5-phospho-D-ribosyl)imidazole-4-carboxamide from 5-amino-1-(5-phospho-D-ribosyl)imidazole-4-carboxylate
Step 1 of 2: phosphoribosylaminoimidazolesuccinocarboxamide synthase (EC 6.3.2.6). Genes: purC (HZR21_06505, A0A7V8SJW6)
  5-amino-1-(5-phospho-D-ribosyl)imidazole-4-carboxylate + L-aspartate + ATP = (2S)-2-[5-amino-1-(5-phospho-beta-D-ribosyl)imidazole-4-carboxamido]succinate + ADP + phosphate + 2 H(+) [RHEA:22628]
Step 2 of 2: adenylosuccinate lyase (EC 4.3.2.2). Genes: purB (HZR21_09095, A0A7V8N233)
  N(6)-(1,2-dicarboxyethyl)-AMP = fumarate + AMP [RHEA:16853]
  (2S)-2-[5-amino-1-(5-phospho-beta-D-ribosyl)imidazole-4-carboxamido]succinate = 5-amino-1-(5-phospho-beta-D-ribosyl)imidazole-4-carboxamide + fumarate [RHEA:23920]

Pathway: IMP biosynthesis via de novo pathway (purine metabolism) in Pseudolactococcus laudensis.
